Organism: Neisseria flavescens NRL30031/H210. Proteins placed by automatic annotation (unreviewed entries).

Other members. Genes: efp (NEIFLAOT_02433, C0ER23)

Pathway: polypeptide chain elongation (protein biosynthesis) in Neisseria flavescens NRL30031/H210.
